Pathway: Circadian rhythm - fly - Euwallacea similis
KEGG pathway esim04711
Organism: Euwallacea similis (Eukaryotes > Animals > Insects > Coleoptera)
Genes are placed on KEGG's reference pathway by orthology. The organism may not use every step.
Class: Organismal Systems > Environmental adaptation

Interactions and regulation (reference wiring, genes placed by orthology)
  Key: -> activation, -| inhibition, => induced expression, =| repressed expression, --- binding, -+- dissociation, ..> indirect effect, -/- lost interaction, ... state change.
  dco phosphorylates per
  per -> the complex of dco + per
  the complex of dco + per ... the complex of dco + per
  the complex of dco + per ... the complex of dco + per
  the complex of dco + per -| the complex of cyc + Clk
  the complex of cyc + Clk => per; 136416708 [CWO]; vri; Pdp1
  Pdp1 => Clk; cyc
  vri =| Clk; cyc
  the complex of 136415278 [LSM12] + Atx2 + 136418083 [TYF] -> per (indirect effect)

Genes
  dco (136409171): (RefSeq) casein kinase I isoform X1 [K08960; EC 2.7.11.1]
  per (136412240): (RefSeq) period circadian protein [K02633]
  136415278: protein LSM12 homolog B-like [K23643]
  Atx2 (136418058): (RefSeq) ataxin-2 homolog [K23625]
  136418083: serine-rich adhesin for platelets-like isoform X1 [K23644]
  Clk (136418130): (RefSeq) circadian locomoter output cycles protein kaput [K02223; EC 2.3.1.48]
  cyc (136411441): (RefSeq) protein cycle [K02296]
  136416708: transcription factor cwo-like isoform X1 [K27237]
  vri (136409752): (RefSeq) NFIL3 like protein isoform X1 [K12114]
  Pdp1 (136415718): (RefSeq) thyrotroph embryonic factor isoform X1 [K09057]
  136414088: glycogen synthase kinase-3 beta-like isoform X1 [K03083; EC 2.7.11.26]
